Methylglyoxal degradation in Edaphosphingomonas fennica

Class: Secondary metabolite metabolism. Proteins placed by automatic annotation (unreviewed entries).

Sub-pathway: (R)-lactate from methylglyoxal
Step 2 of 2: hydroxyacylglutathione hydrolase (EC 3.1.2.6). Genes: gloB (CV103_09545, A0A2T4HZT9)
  an S-(2-hydroxyacyl)glutathione + H2O = a 2-hydroxy carboxylate + glutathione + H(+) [RHEA:21864]
